Organism: Beta vulgaris subsp. vulgaris
Source: SugarbeetCyc enzyme list, placed on PMN pathways by enzyme name (computationally predicted pathway/genome database)

Reactions in order:
1. fumarate + H2O <=> (S)-malate (EC 4.2.1.2)
   enzyme: fumarase C, encoded by BV6_133460_FWGD
   follows step 13
2. a 2,3,4-saturated fatty acid + coenzyme A + ATP => a 2,3,4-saturated fatty acyl CoA + diphosphate + AMP (EC 6.2.1)
   no enzyme is linked to this step in the database
3. a 2,3,4-saturated fatty acyl CoA + dioxygen => a (2E)-2-enoyl-CoA + hydrogen peroxide (EC 1.3.3.6)
   enzyme: acyl-CoA oxidase, encoded by BV9_209270_CHAA, BV2_028340_PNGT, BV5_102830_DQJI, BV5_104610_TCUX, BV_022180_ORYH, BV6_135430_JKIC
4. a (2E)-2-enoyl-CoA + H2O <=> a 2,3,4-saturated (3S)-3-hydroxyacyl-CoA (EC 4.2.1.17)
   enzyme: enoyl-CoA hydratase, encoded by BV8_196760_WHEG, BV3_067190_WSKZ
5. a 2,3,4-saturated (3S)-3-hydroxyacyl-CoA + NAD+ <=> a 2,3,4-saturated 3-oxoacyl-CoA + NADH + H+ (EC 1.1.1.35)
   enzyme: 3-hydroxyacyl-CoA dehydrogenase, encoded by BV8_196760_WHEG, BV3_067190_WSKZ
6. a 2,3,4-saturated 3-oxoacyl-CoA + coenzyme A => a 2,3,4-saturated fatty acyl CoA + acetyl-CoA (EC 2.3.1.16)
   enzyme: Acetyl-CoA C-acyltransferase, encoded by BV7_167140_UXOW, BV7_178220_DKOC
7. acetyl-CoA + H2O + oxaloacetate => citrate + coenzyme A + H+ (EC 2.3.3.3, 2.3.3.16, 2.3.3.1)
   enzyme: citrate synthase, encoded by BV4_073530_PPQQ, BV9_210550_PMQF, BV9_219850_CGGA
   follows step 12
8. citrate <=> cis-aconitate + H2O (EC 4.2.1.3)
   enzyme: aconitase, encoded by BV4_088410_HOGM
9. cis-aconitate + H2O <=> D-threo-isocitrate (EC 4.2.1.3)
   enzyme: aconitase, encoded by BV4_088410_HOGM
10. D-threo-isocitrate => glyoxylate + succinate (EC 4.1.3.1)
   enzyme: isocitrate lyase, encoded by BV8_190990_JUEM, BV8_191840_MQRG, BV1_023210_CHUJ, BV1_023220_CWWD, BV1_023230_IAFP, BV_013130_ZUDU, BV5_124430_QHME
11. acetyl-CoA + H2O + glyoxylate => H+ + (S)-malate + coenzyme A (EC 2.3.3.9)
   enzyme: malate synthase A, encoded by BV5_110660_JXRI
12. (S)-malate + NAD+ <=> oxaloacetate + NADH + H+ (EC 1.1.1.37)
   enzyme: malate dehydrogenase, encoded by BV8_197290_SFCK, BV4_085990_RZTO, BV9_222480_FPYP, BV9_224840_ZMJW, BV1_018360_ZWGX, BV_006710_GKQG, BV2_032690_WUGF, BV3_049020_TMWD, BV5_114690_TGDS, BV3_063330_YEQM, BV5_124340_WWKD, BV6_137210_JOYW
13. an electron-transfer quinone + succinate [in] <=> an electron-transfer quinol + fumarate [in] (EC 1.3.5.1; location: inner membrane (sensu Gram-negative Bacteria))
   enzyme: succinate dehydrogenase, encoded by BV7_160240_APKW, BV7_171390_HWUA, BV9_203710_SIOT, BV9_205130_YFAP, BV1_003400_CPOW, BV9_217560_RXPW, BV5_116360_SEFR, BV6_128670_WWKF, BV6_135270_MWUS
   follows step 10
14. oxaloacetate + ATP <=> CO2 + phosphoenolpyruvate + ADP (EC 4.1.1.49)
   enzyme: phosphoenolpyruvate carboxykinase (ATP), encoded by BV3_049640_QMFI, BV6_152970_YGJO
   follows step 12

Genes (46): BV6_133460_FWGD, BV9_209270_CHAA, BV2_028340_PNGT, BV5_102830_DQJI, BV5_104610_TCUX, BV_022180_ORYH, BV6_135430_JKIC, BV8_196760_WHEG, BV3_067190_WSKZ, BV7_167140_UXOW, BV7_178220_DKOC, BV4_073530_PPQQ, BV9_210550_PMQF, BV9_219850_CGGA, BV4_088410_HOGM, BV8_190990_JUEM, BV8_191840_MQRG, BV1_023210_CHUJ, BV1_023220_CWWD, BV1_023230_IAFP, BV_013130_ZUDU, BV5_124430_QHME, BV5_110660_JXRI, BV8_197290_SFCK, BV4_085990_RZTO, BV9_222480_FPYP, BV9_224840_ZMJW, BV1_018360_ZWGX, BV_006710_GKQG, BV2_032690_WUGF, BV3_049020_TMWD, BV5_114690_TGDS, BV3_063330_YEQM, BV5_124340_WWKD, BV6_137210_JOYW, BV7_160240_APKW, BV7_171390_HWUA, BV9_203710_SIOT, BV9_205130_YFAP, BV1_003400_CPOW, BV9_217560_RXPW, BV5_116360_SEFR, BV6_128670_WWKF, BV6_135270_MWUS, BV3_049640_QMFI, BV6_152970_YGJO

The pathway described above is: superpathway of glyoxylate cycle and fatty acid degradation

Identifier: PWY-561
Pathway class: Generation of Precursor Metabolites and Energy
Sub-pathways: glyoxylate cycle; fatty acid β-oxidation II (peroxisome)
Linked pathways: phosphoenolpyruvate -> gluconeogenesis I
Evidence in the reference record: computational

Summary (from the reference record of this pathway):
General Information: This superpathway links the conversion of fatty acids to carbohydrates. The conversion via glyoxylate cycle has been studied primarily in oil seed plants such as castor bean, peanut, sunflower, oilseed rape and the model plant Arabidopsis thaliana where lipids rather than carbohydrates are the major seed storage reserve. In this process fatty acids are converted to soluble carbohydrates, normally sucrose, which is subsequently translocated from lipid storage cells such as seed endosperm to growing seedlings. In some oilseed plants, such as Arabidopsis, which store lipids mainly in cotyledons of embryo instead of in endosperms, the conversion of lipids to sucrose for translocation is less significant. Some evidence suggests that stored lipids are involved in respiration by filling in the TCA cycle with intermediate products of the glyoxylate cycle [PMID 11173291]. At the onset of seed germination, lipids are broken down to fatty acids in the lipid bodies. The derived fatty acids then enter the glyoxysomes, which are specialized form of peroxisomes only present temporarily during seed germination. Within the glyoxysomes, fatty acids are broken down to Acetyl-CoA through fatty acid β-oxidation II (core pathway). Acetyl-CoA then enters the glyoxylate cycle. The net result of the glyoxylate cycle is the conversion of two molecules of acetyl-CoA to one succinate molecule. Succinate is believed to diffuse out of the glyoxysome and is converted to malate in the mitochondrion by sharing some same reactions of the TCA cycle. In the cytosol, malate is further converted to oxaloacetate and enters the gluconeogenesis pathway to produce glucose and ultimately sucrose.
